MapMan bin: Enzyme classification > EC_2 transferases > EC_2.7 transferase transferring phosphorus-containing group
Species: Quercus lobata
Database: MapMan bin assignment (PLAZA 5.0)
Identifier: 50.2.7
Parent bin: Enzyme classification > EC_2 transferases

Genes assigned to this bin (751):
QL01p031949, QL02p066770, QL05p072207, QL07p013213, QL93p0053_0826, QL02p087636, QL09p054355, QL04p074469, QL06p006017, LOC115968806, QL05p017404, LOC115957580, LOC115982656, QL01p010888, QL93p1866_0454, QL03p009213, QL08p042675, QL09p010161, QL02p098977, QL04p095217, QL93p0205_0085, QL11p049446, QL01p011424, QL01p018794, QL05p061396,
QL04p095075, LOC115960784, QL08p058262, QL04p015429, QL05p079650, LOC115988148, QL05p051693, QL10p063907, QL04p016821, QL05p079750, LOC115979827, QL09p021866, QL04p017349, QL02p093082, QL04p000198, LOC115964870, QL05p075695, QL01p010994, QL05p076910, QL08p004271, QL01p018485, QL12p038897, LOC115955021, LOC115966291, QL11p049469,
QL04p079178, QL03p024405, QL02p078248, QL01p031936, QL09p030285, QL06p038228, LOC115994421, QL05p061424, QL93p1903_0017, QL04p015039, LOC115967587, QL07p000829, QL08p061607, QL04p021030, QL10p063393, QL01p008108, LOC115978356, QL04p072770, QL06p032463, QL05p078043, QL02p101879, QL05p051956, QL11p048673, QL93p0100_0146, QL09p043128,
QL08p061625, LOC115982940, QL04p020542, QL07p047933, QL02p024421, QL05p075508, QL05p061166, QL10p061419, QL06p003691, QL04p095291, LOC115968439, QL08p022680, LOC115990682, QL05p061260, QL05p022499, LOC115949646, QL05p050626, QL05p018568, QL04p095182, QL03p033225, QL04p015305, QL05p078924, LOC115987333, QL04p000222, QL10p058115,
QL04p095557, QL09p030859, LOC115964872, QL10p063777, QL10p063480, QL04p019758, QL02p039842, QL01p011150, QL01p007057, QL09p015587, QL02p102543, QL05p024841, QL04p069331, QL05p028788, QL02p075380, QL05p061121, LOC115955304, QL08p004518, QL12p016308, QL01p011023, QL04p002809, LOC115956148, LOC115965181, QL08p056219, QL09p037356,
QL08p004441, QL05p076666, QL01p007355, QL03p005957, LOC115983816, QL04p094187, QL09p009834, QL03p022007, QL04p094979, QL08p005251, LOC115994266, QL06p038236, QL02p104410, LOC115977204, QL08p012947, QL06p010242, LOC115982507, QL05p018687, QL03p032927, QL05p061636, QL01p011092, QL04p015639, QL02p092160, LOC115976713, QL03p073857,
QL08p017914, LOC115977944, LOC115961715, QL07p040925, QL05p022401, QL11p054265, QL09p022156, QL93p0100_0027, QL05p061657, QL05p079234, QL03p007474, QL05p022647, QL06p043189, QL05p080351, LOC115987607, QL10p045067, QL08p016938, QL09p021610, LOC115978936, QL05p017346, QL06p034915, QL02p058061, LOC115958556, QL01p008121, LOC115965535,
QL06p002815, QL07p045366, QL05p085292, QL07p023993, QL05p061617, QL04p002708, LOC115950220, QL04p095514, QL05p087003, LOC115963300, QL11p049316, QL08p036165, QL03p036725, LOC115985793, QL10p052645, QL03p036772, QL08p055005, QL09p022761, QL05p076602, QL06p038233, QL05p061130, QL09p024341, QL03p030217, QL04p037802, QL05p077030,
LOC115986974, QL03p023073, QL03p036807, QL01p012283, QL05p079503, QL12p006720, QL01p007174, QL09p009878, QL05p009032, QL04p069363, QL08p062904, QL04p000358, QL08p015384, QL05p051484, QL05p081427, QL08p008869, QL93p1866_0336, QL09p017042, LOC115983773, QL05p080012, LOC115994422, QL04p020521, LOC115992531, QL93p1866_0182, LOC115986623,
QL12p039556, QL04p002283, QL02p093922, QL08p033963, LOC115983488, QL03p023481, QL05p045508, LOC115994437, QL10p026071, QL06p030128, QL02p092109, QL07p031795, QL08p029104, LOC115978414, LOC115990882, QL08p004311, QL08p012793, QL05p018492, QL08p042153, QL03p024634, QL04p002610, QL02p081537, QL04p083131, QL04p000605, QL93p1866_0285,
QL05p053128, QL08p032480, QL06p042619, QL05p081380, LOC115965687, LOC115960192, QL05p004668, QL93p0053_0247, QL02p022096, QL03p053195, QL08p058318, QL11p005738, QL12p029808, QL01p011045, QL01p002485, QL01p003989, QL10p063512, QL08p055054, QL04p092929, QL04p000232, QL10p007496, QL05p080331, QL02p098305, QL10p044904, QL02p000784,
QL05p017779, LOC115984241, QL04p002803, QL07p038858, QL04p002953, QL05p061384, QL93p0205_0056, LOC115992926, QL06p002885, QL05p023026, QL02p097233, LOC115989705, QL03p007544, QL05p061252, QL04p082093, LOC115976839, QL08p036844, QL04p020629, QL05p087695, QL05p018637, QL09p022782, QL05p076250, QL04p090676, QL05p061202, QL05p075581,
QL02p093947, QL05p017724, LOC115990197, QL04p065535, QL08p050988, LOC115973156, QL05p018452, QL06p006038, QL02p007270, QL04p017728, QL03p010742, QL93p1844_0042, QL02p009389, QL05p025284, QL01p007245, LOC115962951, QL08p016945, QL03p024698, LOC115990748, QL04p081747, LOC115977571, LOC115987608, QL10p055514, QL05p061668, QL02p081304,
QL02p099948, QL01p020601, QL08p008989, QL10p043657, QL93p0093_0048, QL09p051544, QL03p064477, QL03p063774, QL12p027370, LOC115951297, LOC115960916, QL03p063271, LOC115991642, QL04p015140, LOC115952106, QL08p031244, QL10p044665, QL04p019886, QL04p095396, QL04p078490, LOC115987760, QL09p005555, QL06p039289, QL09p030649, QL09p054265,
QL11p054297, QL04p094184, QL10p049917, QL11p020767, QL08p043955, QL08p043998, QL08p016973, QL93p0053_0113, QL05p078875, QL08p017071, QL01p018356, QL93p0100_0313, QL93p0100_0125, QL10p063340, QL04p000433, QL05p018437, QL05p056320, QL09p017088, QL06p039773, QL09p010111, QL12p036644, LOC115986249, QL09p054411, QL04p017669, LOC115957089,
QL09p018573, QL06p049734, QL03p063143, LOC115968910, QL06p049715, QL05p004437, QL01p011141, QL04p015673, QL04p002405, QL05p040370, QL05p036194, LOC115988364, QL08p004363, QL09p009738, QL05p018443, QL06p034933, LOC115959521, QL04p095159, LOC115992514, QL06p009486, QL08p036078, QL05p077102, QL10p063260, QL04p020792, QL02p092297,
QL02p079582, QL05p017828, LOC115965188, QL05p075907, QL10p047718, LOC115988512, QL05p053228, LOC115993855, QL03p058575, QL02p031705, QL04p082408, QL09p009943, QL05p049475, LOC115975923, QL08p008832, QL06p037135, QL10p063266, QL04p081988, QL04p009759, QL02p102531, QL02p101912, LOC115957136, QL04p002720, LOC115986739, QL05p079268,
LOC115952609, QL08p048536, QL04p000340, QL11p029462, QL01p005442, QL08p062967, LOC115981651, QL09p010101, QL11p011606, QL09p009826, QL03p032117, QL09p010048, QL05p022711, QL07p039173, QL05p017913, QL09p009913, QL05p051553, QL03p063179, LOC115959006, QL06p042605, LOC115960934, QL01p037945, QL02p003758, QL08p006459, QL04p082579,
QL04p020847, QL93p0073_0753, QL02p066804, LOC115993853, QL03p072618, QL01p021269, QL07p015303, QL02p099024, QL12p003709, QL04p088568, QL05p017899, QL02p024359, QL04p002542, QL09p010207, QL12p039527, QL03p007625, QL12p025037, QL02p066965, QL05p030683, LOC115982360, LOC115965187, LOC115959970, QL02p104347, LOC115963468, QL06p009534,
QL12p038514, QL03p054555, LOC115990862, QL12p013532, QL10p026014, LOC115973392, QL03p010685, QL03p023371, QL11p049652, LOC115989553, QL10p058460, QL03p023399, QL09p040992, QL09p022263, LOC115993930, QL09p030927, LOC115954170, QL04p095668, QL02p056255, LOC115992777, QL93p1903_0048, QL05p008069, QL05p075815, QL04p015475, QL04p082293,
QL03p061546, QL04p081038, QL08p030827, QL05p076918, QL11p007744, QL03p000316, QL05p045885, QL09p018534, QL04p002684, QL08p004243, LOC115986088, PRS2, QL04p089050, LOC115980702, QL11p049354, QL06p002830, QL06p028372, QL08p008800, QL05p078416, QL08p015436, QL03p072225, QL93p1866_0006, QL05p076340, QL04p002877, LOC115992697,
QL03p065129, QL07p019935, QL01p029445, QL06p002898, QL12p023743, LOC115956168, QL04p095636, QL04p015899, LOC115993121, QL12p040471, QL03p068906, QL04p078415, LOC115962863, QL10p007488, QL93p2007_0023, QL06p002818, QL10p057267, QL05p056128, QL93p0100_0005, QL12p039552, LOC115965945, LOC115986214, LOC115973307, EMB1067, QL06p039765,
QL04p002962, QL12p029777, LOC115989155, QL08p062836, QL05p079633, QL04p067925, QL02p092207, QL11p000058, QL04p040194, QL12p025776, LOC115981856, QL10p063753, QL08p059666, QL08p015240, LOC115987459, LOC115981863, QL08p008897, QL04p093251, QL12p038491, QL03p070875, QL12p018393, QL08p042825, QL09p030868, QL08p048492, QL93p1866_0150,
LOC115995459, QL04p043205, QL05p079259, QL93p1866_0437, QL11p048887, QL08p006054, QL10p044993, LOC115994264, QL03p072730, QL05p004227, QL05p029582, LOC115975772, QL09p023015, QL10p035675, QL10p063296, QL04p064637, QL05p022462, LOC115970665, QL12p033758, QL02p038205, QL08p061542, QL03p072466, QL08p004686, QL04p002639, QL02p091981,
LOC115972105, LOC115990871, QL05p022970, QL08p006219, QL08p016716, QL02p099954, QL07p031758, QL01p007167, QL01p011034, QL10p049982, LOC115963240, QL02p081321, LOC115992866, QL02p003687, QL06p002733, QL02p065069, QL05p075588, QL04p000382, QL05p075450, QL12p018315, QL03p063119, QL04p017271, QL10p043652, QL03p019487, QL11p054289,
LOC115956298, QL02p074419, QL02p077201, QL04p015088, QL03p064444, QL08p016887, QL12p036657, QL10p043296, QL04p096351, QL03p023602, QL05p013291, LOC115963269, QL09p010039, QL05p022781, LOC115989833, QL02p093957, QL93p0043_0027, QL93p0100_0270, QL08p060926, QL08p035117, QL08p062915, QL11p028395, QL05p061274, QL09p009790, QL05p076769,
LOC115960545, QL02p102519, QL05p079366, LOC115961011, LOC115981833, QL05p039500, QL02p013154, LOC115963976, QL04p081814, QL05p017648, QL02p092033, QL05p076814, QL12p023768, QL05p018709, QL05p022889, QL04p078753, QL10p063224, QL05p018214, QL02p104320, LOC115988017, LOC115955991, LOC115950180, QL04p095166, QL06p051971, QL10p063273,
QL11p019251, LOC115975872, LOC115977203, QL10p010363, QL04p002442, QL10p041859, QL04p095232, LOC115965314, LOC115988450, QL10p046150, QL04p095571, QL11p033773, QL05p073569, QL04p017219, QL06p018567, LOC115985794, LOC115988728, QL05p061629, QL01p018318, QL08p018141, CRN, QL06p009169, QL09p044908, QL05p053152, QL01p007359,
QL02p101901, QL02p080745, QL05p061212, QL02p056226, QL08p017911, QL02p080647, QL10p038058, QL10p063404, QL11p048744, QL04p064412, QL02p098320, QL06p011412, QL01p011126, QL04p020457, QL03p065076, QL05p076281, QL05p078000, QL01p018539, QL93p2025_0071, QL06p002834, QL06p002729, QL05p061267, QL07p030096, QL04p015364, LOC115955009,
QL01p007067, QL04p024500, QL05p018367, QL08p004370, QL05p018011, QL03p023534, LOC115956151, QL08p027828, QL93p0073_1115, QL03p006001, AP4.3A, LOC115989970, QL06p040471, QL03p033253, QL04p031122, LOC115992696, QL12p025701, QL10p050060, QL04p002112, QL06p037198, QL02p094055, QL02p052957, QL10p041816, LOC115982762, QL05p076071,
QL06p030248
